Organism: Filimonas lacunae. Proteins placed by automatic annotation (unreviewed entries).

Sub-pathway: acetyl-CoA from acetate
Step 1 of 2: acetate kinase (EC 2.7.2.1). Genes: ackA (SAMN05421788_103238, A0A173MJW9)
  acetate + ATP = acetyl phosphate + ADP [RHEA:11352]

Pathway: acetyl-CoA biosynthesis (metabolic intermediate biosynthesis) in Filimonas lacunae.
